A KEGG organism pathway
Organism: Microbacterium lemovicicum (Prokaryotes > Bacteria > Actinomycetota > Microbacterium)
Projected from a reference pathway through KEGG orthologs, so not all of it need apply to this organism.

Reactions:
- 1D-myo-Inositol 3-phosphate => myo-Inositol. 1D-myo-Inositol 3-phosphate + H2O <=> myo-Inositol + Orthophosphate (R01187, EC 3.1.3.25). Catalysed by myo-inositol-1(or 4)-monophosphatase: suhB (CVS47_02566).
- Inositol 1-phosphate => myo-Inositol. Inositol 1-phosphate + H2O <=> myo-Inositol + Orthophosphate (R01185, EC 3.1.3.25). Catalysed by myo-inositol-1(or 4)-monophosphatase: suhB.
- 2,4,6/3,5-Pentahydroxycyclohexanone <=> 3D-3,5/4-Trihydroxycyclohexane-1,2-dione. 2,4,6/3,5-Pentahydroxycyclohexanone <=> 3D-3,5/4-Trihydroxycyclohexane-1,2-dione + H2O (R02782, EC 4.2.1.44). Catalysed by inosose dehydratase: iolE_2 (CVS47_00304), iolE_3 (CVS47_02177).
- 3-Oxopropanoate => Acetyl-CoA. 3-Oxopropanoate + CoA + NAD+ <=> Acetyl-CoA + CO2 + NADH + H+ (R00705, EC 1.2.1.18, 1.2.1.27). Catalysed by malonate-semialdehyde dehydrogenase (acetylating) / methylmalonate-semialdehyde dehydrogenase: bauC_1 (CVS47_01800), bauC_2 (CVS47_02707).
- 3-Oxopropanoate => Acetyl-CoA. 3-Oxopropanoate + CoA + NADP+ <=> Acetyl-CoA + CO2 + NADPH + H+ (R00706, EC 1.2.1.18). Catalysed by malonate-semialdehyde dehydrogenase (acetylating) / methylmalonate-semialdehyde dehydrogenase: bauC_1, bauC_2.
- Glycerone phosphate => D-Glyceraldehyde 3-phosphate. D-Glyceraldehyde 3-phosphate <=> Glycerone phosphate (R01015, EC 5.3.1.1). Catalysed by triosephosphate isomerase (TIM): tpiA_1 (CVS47_01230), tpiA_2 (CVS47_02891).
- myo-Inositol 4-phosphate => myo-Inositol. myo-Inositol 4-phosphate + H2O <=> myo-Inositol + Orthophosphate (R01186, EC 3.1.3.25). Catalysed by myo-inositol-1(or 4)-monophosphatase: suhB.

This pathway is Inositol phosphate metabolism - Microbacterium lemovicicum.
KEGG pathway mlv00562
Class: Metabolism > Carbohydrate metabolism
